A KEGG organism pathway
Organism: Photobacterium damselae subsp. damselae (Prokaryotes > Bacteria > other Gammaproteobacteria > Photobacterium)
The steps and any description are KEGG's general ones. This genome's genes are matched to them by orthology.

Interactions and regulation (reference wiring, genes placed by orthology)
* C18G peptide activates CAY62_08070 [phoQ].
* CAY62_08070 [phoQ] activates CAY62_08065 [phoP].
* CAY62_08165 [sapA] binds CAY62_08170 [sapB].
* CAY62_13355 [cpxA]/CAY62_15135 [cpxA] activates CAY62_13350 [cpxR]/CAY62_15125 [cpxR].
* CAY62_13350 [cpxR]/CAY62_15125 [cpxR] induces expression of CAY62_00865 [amiABC]/CAY62_09820 [amiABC], CAY62_16435 [ldtA_B_C_E], CAY62_12420 [degP], CAY62_14390 [dsbA] and CAY62_03120 [PPIA].
* CAY62_08180 [sapD] binds CAY62_08170 [sapB].
* CAY62_08185 [sapF] binds CAY62_08175 [sapC].
* CAY62_10110 [acrA]/CAY62_10795 [acrA]/CAY62_13990 [acrA] binds CAY62_10105 [acrB]/CAY62_10790 [acrB]/CAY62_13995 [acrB].
* The complex of CAY62_10110 [acrA]/CAY62_10795 [acrA]/CAY62_13990 [acrA] + CAY62_10105 [acrB]/CAY62_10790 [acrB]/CAY62_13995 [acrB] binds CAY62_01440 [tolC]/CAY62_15045 [tolC].
* CAY62_11040 [lpxA] activates KDO2-lipid A.

Genes
* CAY62_08070: ATP-binding protein [K07637; EC 2.7.13.3]
* CAY62_08065: DNA-binding response regulator [K07660]
* CAY62_07215: phosphoethanolamine transferase EptA [K03760; EC 2.7.8.43]
* CAY62_16620: phosphoethanolamine transferase [K03760; EC 2.7.8.43]
* CAY62_08165: peptide ABC transporter substrate-binding protein SapA [K19226]
* CAY62_08170: antimicrobial peptide ABC transporter permease SapB [K19227]
* CAY62_08175: antimicrobial peptide ABC transporter permease SapC [K19228]
* CAY62_08180: ABC transporter ATP-binding protein [K19229]
* CAY62_08185: peptide ABC transporter ATP-binding protein [K19230]
* CAY62_13355: two-component system sensor histidine kinase CpxA [K07640; EC 2.7.13.3]
* CAY62_15135: two-component sensor histidine kinase [K07640; EC 2.7.13.3]
* CAY62_13350: DNA-binding response regulator [K07662]
* CAY62_15125: DNA-binding response regulator [K07662]
* CAY62_00865: N-acetylmuramoyl-L-alanine amidase [K01448; EC 3.5.1.28]
* CAY62_09820: N-acetylmuramoyl-L-alanine amidase [K01448; EC 3.5.1.28]
* CAY62_16435: peptidase [K19236]
* CAY62_12420: serine endoprotease DegQ [K04771; EC 3.4.21.107]
* CAY62_14390: thiol:disulfide interchange protein [K03673; EC 1.8.4.15]
* CAY62_03120: peptidyl-prolyl cis-trans isomerase [K03767; EC 5.2.1.8]
* CAY62_10110: efflux transporter periplasmic adaptor subunit [K03585]
* CAY62_10795: MexE family multidrug efflux RND transporter periplasmic adaptor subunit [K03585]
* CAY62_13990: efflux transporter periplasmic adaptor subunit [K03585]
* CAY62_10105: multidrug transporter AcrB [K18138]
* CAY62_10790: hydrophobe/amphiphile efflux-1 family RND transporter [K18138]
* CAY62_13995: transporter [K18138]
* CAY62_01440: outer membrane channel protein TolC [K12340]
* CAY62_15045: hypothetical protein [K12340]
* CAY62_11040: acyl-[acyl-carrier-protein]--UDP-N-acetylglucosamine O-acyltransferase [K00677; EC 2.3.1.129]

Name of this pathway: Cationic antimicrobial peptide (CAMP) resistance - Photobacterium damselae subsp. damselae
KEGG pathway pds01503
Class: Human Diseases > Drug resistance: antimicrobial

Cationic antimicrobial peptides (CAMPs) play an important role in host defense against microbial infection and are key components of the innate immune response. These are found among all classes of life ranging from prokaryotes to humans. In addition to the natural peptides, thousands of synthetic variants have been produced. CAMPs weaken the integrity of the bacterial inner and outer membranes and subsequently kill bacterial cells. On the other hand, bacteria have developed a number of mechanisms against CAMPs. These resistance mechanisms include decreased affinity to CAMPs by substitution of anionic cell surface constituents with cationic molecules; biosynthesis and crosslinking of cell envelope components; external trapping mechanisms that bind or neutralize the CAMPs by direct secretion of proteins, or the release of CAMPs binding molecules from the host cell surface; membrane efflux pumps; and production of peptidases.
